One subsystem of EMBL GEMs Gracilibacillus lacisalsi DSM 19029, a genome-scale metabolic model of Gracilibacillus lacisalsi DSM 19029: 9 reactions and 8 genes.
The model file names no subsystems; reactions are grouped by the subsystem or pathway that their identifiers have in BiGG, VMH, KEGG or MetaCyc, so a group may be only a fragment of its pathway.

1. Alkaline phosphatase  Dihydroneopterin, EC 3.1.3.1
   2-Amino-4-hydroxy-6-(erythro-1,2,3-trihydroxypropyl)dihydropteridine triphosphate + 3 H2O -> Dihydroneopterin + 2 H+ + 3 Phosphate  (cytosol)
   Genes: WP_018932959.1

2. Dihydrofolate reductase
   7,8-Dihydrofolate + NADP+ <-> NADPH + Folate  (cytosol)
   Genes: WP_018933775.1

3. Glycolaldehyde dehydrogenase, EC 1.2.1.21
   Glycolaldehyde + H2O + NAD+ -> Glycolate + 2 H+ + NADH  (cytosol)
   Genes: WP_018933209.1

4. 2-amino-4-hydroxy-6-hydroxymethyldihydropteridine diphosphokinase
   ATP + 2 Amino 4 hydroxy 6 hydroxymethyl 7 8 dihydropteridine -> AMP + H+ + 2 Amino 4 hydroxy 6 hydroxymethyl 7 8 dihydropteridine diphosphate  (cytosol)
   Genes: WP_018934260.1

5. Dihydropteroate synthase, EC 2.5.1.15
   4-Aminobenzoate + 2 Amino 4 hydroxy 6 hydroxymethyl 7 8 dihydropteridine diphosphate -> Dihydropteroate + Diphosphate  (cytosol)
   Genes: WP_018934262.1

6. Methylenetetrahydrofolate dehydrogenase (NADP), EC 1.5.1.5
   5,10-Methylenetetrahydrofolate + NADP+ <-> 5,10-Methenyltetrahydrofolate + NADPH  (cytosol)
   Genes: WP_018931664.1

7. Methenyltetrahydrofolate cyclohydrolase, EC 3.5.4.9
   H2O + 5,10-Methenyltetrahydrofolate <-> 10-Formyltetrahydrofolate + H+  (cytosol)
   Genes: WP_018931664.1

8. Formyltetrahydrofolate deformylase, EC 3.5.1.10
   10-Formyltetrahydrofolate + H2O -> Formate + H+ + 5,6,7,8-Tetrahydrofolate  (cytosol)
   Genes: WP_018931771.1

9. 5 10 methylenetetrahydrofolatereductase  NADPH, EC 1.5.1.20
   2 H+ + 5,10-Methylenetetrahydrofolate + NADPH -> 5-Methyltetrahydrofolate + NADP+  (cytosol)
   Genes: WP_018931676.1

Genes: WP_018932959.1, WP_018933775.1, WP_018934262.1, WP_018931771.1, WP_018933209.1, WP_018934260.1, WP_018931664.1, WP_018931676.1

Subsystem: Folate Metabolism